Lipid metabolism > glycerolipid biosynthesis > phosphatidylcholine > phospho-base N-methyltransferase
Phyllostachys edulis, MapMan bin assignment (PLAZA 5.0)

Identifier: 5.2.5.1
Parent bin: Lipid metabolism > glycerolipid biosynthesis > phosphatidylcholine

Genes assigned to this bin (18):
PH02Gene03447, PH02Gene49595, PH02Gene01454, PH02Gene51082, PH02Gene48626, PH02Gene51439, PH02Gene38383, PH02Gene34682, PH02Gene21093, PH02Gene45156, PH02Gene06574, PH02Gene18982, PH02Gene38410, PH02Gene50988, PH02Gene40785, PH02Gene51038, PH02Gene51444, PH02Gene13585
